Organism: Lactovum miscens. Proteins placed by automatic annotation (unreviewed entries).

Member: glycerol-3-phosphate dehydrogenase [NAD(P)(+)] (EC 1.1.1.94); glycerol-3-phosphate dehydrogenase (NAD(+)) (EC 1.1.1.8). Genes: gpsA (HNQ37_000724, A0A841C5X5)
  sn-glycerol 3-phosphate + NAD(+) = dihydroxyacetone phosphate + NADH + H(+) [RHEA:11092]
  sn-glycerol 3-phosphate + NADP(+) = dihydroxyacetone phosphate + NADPH + H(+) [RHEA:11096]

Pathway: glycerophospholipid metabolism (membrane lipid metabolism) in Lactovum miscens.
